Glutamine biosynthesis in Leadbetterella byssophila DSM 17132

Genome GCF_000166395.1 (Bacteroidota); 6 of 6 orthologous groups present.

- GdhA, Glutamate dehydrogenase (COG0334; EC 1.4.1.2;EC 1.4.1.4): LBYS_RS06260 (WP_013408031.1, 442 aa), LBYS_RS13940 (WP_013409489.1, 425 aa)
  L-glutamate + NAD(+) + H2O = 2-oxoglutarate + NH4(+) + NADH + H(+); L-glutamate + NADP(+) + H2O = 2-oxoglutarate + NH4(+) + NADPH + H(+)
- GlnA, Glutamine synthetase (COG0174; EC 6.3.1.2): LBYS_RS05670 (WP_013407915.1, 340 aa)
  L-glutamate + NH4(+) + ATP = L-glutamine + ADP + phosphate + H(+)
- GltB1, Glutamate synthase domain 1 (COG0067; EC 1.4.1.13): LBYS_RS07685 (WP_013408303.1, 1504 aa)
  2 L-glutamate + NADP(+) = L-glutamine + 2-oxoglutarate + NADPH + H(+)
- GltB2, Glutamate synthase domain 2 (COG0069; EC 1.4.1.13): LBYS_RS07685 (WP_013408303.1, 1504 aa), LBYS_RS16540 (WP_013409988.1, 550 aa)
  2 L-glutamate + NADP(+) = L-glutamine + 2-oxoglutarate + NADPH + H(+)
- GltB3, Glutamate synthase domain 3 (COG0070; EC 1.4.1.13): LBYS_RS07685 (WP_013408303.1, 1504 aa)
  2 L-glutamate + NADP(+) = L-glutamine + 2-oxoglutarate + NADPH + H(+)
- GltD, NADPH-dependent glutamate synthase small chain (COG0493; EC 1.4.1.13): LBYS_RS07680 (WP_041823504.1, 504 aa)
  2 L-glutamate + NADP(+) = L-glutamine + 2-oxoglutarate + NADPH + H(+)
